BZIP53 targets
Arabidopsis thaliana, PlantRegMap

Transcription factor gene: AT3G62420
Family: bZIP
Product: basic region/leucine zipper motif 53
Method: promoter motif matches that lie in conserved elements or pass the FunTFBS conservation filter

Targets with a functional binding site (FunTFBS) (289):
AAH, ABCC13, ABCG25, ABCI20, ABCI21, ABIL1, ACR6, ACR7, ACX2, AGO1, AGT3, AGY1, AIF1, AKR2, ALDH3I1, APK2B, APR2, ARL, ASP3, AT1G02700, AT1G04420, AT1G07870, AT1G10090, AT1G11480, AT1G12423,
AT1G15970, AT1G18610, AT1G19660, AT1G20270, AT1G21670, AT1G22750, AT1G24600, AT1G25570, AT1G30320, AT1G42480, AT1G50450, AT1G50732, AT1G56220, AT1G62181, AT1G67920, AT1G69570, AT1G70950, AT1G71210, AT1G72510, AT1G73170, AT1G74860, AT1G76020, AT1G78020, AT2G01900, AT2G15695,
AT2G18340, AT2G18876, AT2G21960, AT2G22080, AT2G24020, AT2G28780, AT2G28940, AT2G33180, AT2G35880, AT2G39170, AT2G39280, AT2G40400, AT2G40420, AT2G40480, AT2G41190, AT2G41250, AT2G43240, AT2G45590, AT2G45720, AT3G03680, AT3G05260, AT3G07940, AT3G09550, AT3G10680, AT3G11415,
AT3G11560, AT3G13310, AT3G13670, AT3G15548, AT3G15550, AT3G23080, AT3G25160, AT3G28430, AT3G45830, AT3G46630, AT3G49310, AT3G50845, AT3G50860, AT3G51890, AT3G51980, AT3G51990, AT3G53850, AT3G54680, AT3G56140, AT3G56350, AT3G56360, AT3G58140, AT3G61826, AT3G61930, AT4G00990,
AT4G02940, AT4G09060, AT4G10730, AT4G14500, AT4G14620, AT4G14622, AT4G15080, AT4G17540, AT4G21310, AT4G24100, AT4G24920, AT4G25620, AT4G26630, AT4G29390, AT4G29400, AT4G29905, AT4G29960, AT4G32285, AT4G32330, AT4G32480, AT4G33980, AT4G34630, AT4G34840, AT4G35850, AT4G36820,
AT4G39420, AT5G02090, AT5G02280, AT5G03837, AT5G09445, AT5G11700, AT5G15500, AT5G15510, AT5G18380, AT5G18390, AT5G18450, AT5G18850, AT5G19930, AT5G19940, AT5G23280, AT5G24060, AT5G36790, AT5G40340, AT5G40660, AT5G45660, AT5G50460, AT5G51150, AT5G52430, AT5G52950, AT5G52960,
AT5G53050, AT5G53260, AT5G53490, AT5G55040, AT5G58090, AT5G58100, AT5G59740, AT5G63190, AT5G64970, AT5G65120, AT5G65260, AT5G65300, ATAF1, ATSDI1, ATXRCC1, BAK1, BBX29, c-NAD-MDH1, CAD5, CDF1, CDF3, CDKB1;1, CDPK6, CDT1B, CESA1,
CLC-E, COR413IM1, CPA, CPI1, CPL3, CPSRP54, CYCD1;1, DAA1, DJ1A, DREB2A, EBS1, EMB1674, ERD2, ERF15, FBS1, FKF1, FRO3, FUS9, GBF3, GDPD2, GI, GR1, GRP2B, GTE8, GUT1,
HAI2, HCF109, HCF244, HGO, HMGB3, HSA32, Hsp70-2, HTB11, IMK2, INV-E, iPGAM2, KICP-02, LHCA4, MAPKKK17, MAPKKK18, MBF1C, MC4, MCCA, MEE62, MIR390a, MRL1, MSH7, MSL2, MSL3, MYB107,
MYC2, NAP7, NdhO, NTMC2T2.1, OLEO4, ORP1C, OXS2, p24beta2, P58IPK, PCL1, PDIL2-2, PDIL2-3, PETE1, PGLP1, PGP1, PGR5-LIKE A, PLAT2, PnsB1, Pnsl5, PORB, PPD1, PRR3, PRR5, PRR9, PSAF,
PSBP-1, PUB9, PUM18, PUP11, RAB1A, RAB1C, RABA2D, RABA4a, RAD4, RBCS3B, RIBA3, RKP, RPL27, RPS15AD, RTNLB13, RVE2, SDG14, SHL1, SIK1, SKIP6, SMO1-2, SPHK1, SPS3F, SQS1, STIPL1,
STY8, Tic62, TIN1, TOC1, TRFL3, TROL, U3D, UNE5, UVR3, VAB1, WRKY43, YCF37, YUC8, ZFWD1

Targets with a motif in a conserved element (448):
AAE14, ABCB26, ABCF2, ABCG41, ADK, AE7, AGL12, ALDH2C4, AMY3, ANT1, ANTR2, APR1, ARF19, ASG3, ASIL2, AT1G01490, AT1G02670, AT1G03050, AT1G03270, AT1G05520, AT1G07660, AT1G07820, AT1G07830, AT1G08592, AT1G09310,
AT1G11380, AT1G11880, AT1G13640, AT1G14730, AT1G15290, AT1G18270, AT1G18280, AT1G20691, AT1G22930, AT1G23280, AT1G23440, AT1G26790, AT1G28281, AT1G30550, AT1G32710, AT1G32910, AT1G34340, AT1G44000, AT1G47970, AT1G52320, AT1G53025, AT1G53400, AT1G54740, AT1G60380, AT1G62420,
AT1G65130, AT1G65140, AT1G66210, AT1G67360, AT1G67365, AT1G68300, AT1G69890, AT1G73980, AT1G74730, AT1G75090, AT1G75170, AT1G75730, AT1G76600, AT1G77220, AT1G78280, AT1G78990, AT1G80570, AT1G80850, AT2G01080, AT2G03250, AT2G07749, AT2G07768, AT2G07776, AT2G14510, AT2G18090,
AT2G18193, AT2G19790, AT2G20250, AT2G21780, AT2G21820, AT2G21830, AT2G23370, AT2G23790, AT2G24440, AT2G24550, AT2G25430, AT2G27590, AT2G28720, AT2G29628, AT2G29654, AT2G30100, AT2G31800, AT2G31810, AT2G35795, AT2G36030, AT2G36140, AT2G36145, AT2G37240, AT2G37470, AT2G37660,
AT2G37750, AT2G37870, AT2G38152, AT2G39950, AT2G39980, AT2G41710, AT2G42750, AT2G43180, AT2G43390, AT2G43540, AT2G44940, AT2G45010, AT2G45412, AT2G45820, AT2G45910, AT2G46290, AT2G46300, AT2G47710, AT2G47720, AT3G01570, AT3G03180, AT3G03790, AT3G04830, AT3G05400, AT3G09690,
AT3G11100, AT3G11180, AT3G12502, AT3G13040, AT3G13600, AT3G15520, AT3G16990, AT3G19274, AT3G20015, AT3G20340, AT3G22440, AT3G22968, AT3G22970, AT3G23700, AT3G25233, AT3G25240, AT3G26360, AT3G30460, AT3G49140, AT3G50690, AT3G50790, AT3G50910, AT3G53040, AT3G53830, AT3G54500,
AT3G55240, AT3G56270, AT3G56320, AT3G56330, AT3G57060, AT3G57540, AT3G57890, AT3G60510, AT3G63460, AT4G01865, AT4G03100, AT4G08630, AT4G12130, AT4G13010, AT4G14720, AT4G14900, AT4G16660, AT4G19480, AT4G24110, AT4G25330, AT4G26095, AT4G27530, AT4G31340, AT4G31510, AT4G32440,
AT4G33370, AT4G33380, AT4G35170, AT4G36600, AT4G37220, AT4G37240, AT4G37380, AT4G37480, AT4G37895, AT4G39838, AT4G39955, AT5G02811, AT5G02960, AT5G02970, AT5G04000, AT5G05250, AT5G06220, AT5G06980, AT5G07090, AT5G08340, AT5G09800, AT5G10980, AT5G12940, AT5G17795, AT5G18320,
AT5G18630, AT5G19390, AT5G20030, AT5G21222, AT5G21960, AT5G24155, AT5G24600, AT5G24810, AT5G24820, AT5G24970, AT5G24980, AT5G25070, AT5G25080, AT5G25280, AT5G27920, AT5G37340, AT5G37350, AT5G38200, AT5G40645, AT5G41060, AT5G41110, AT5G42092, AT5G42570, AT5G43540, AT5G44590,
AT5G45840, AT5G46295, AT5G46390, AT5G47090, AT5G49138, AT5G51010, AT5G51110, AT5G51260, AT5G55180, AT5G55580, AT5G55660, AT5G58160, AT5G58620, AT5G58800, AT5G60630, AT5G60700, AT5G61190, AT5G62420, AT5G62620, AT5G64320, AT5G64910, AT5G65440, ATATH8, ATMG00960, ATPC1,
AtRZ-1c, BAM2, BBX27, BBX32, BCDH BETA1, BEE1, BEH4, BIP1, BIP2, BIP3, BOA, BRCA2B, BRM, BT2, BTS, CAB2, CALS1, CAM3, CaS, CCB3, CCD1, CDG1, CHR17, CHY1, CIPK15,
CIPK22, CLA1, CLF, CLUB, COL2, COR27, COR314-TM2, COR413-PM2, COS1, Cpn60alpha2, CRN, CRT1a, CRT1b, CSLD5, CSN5B, CSP3, CTF7, CYP704B1, DAL1, DEAR2, DGD1, DIN10, DIN4, DOF6, DREB2C,
DSI-1VOC, EDR1, EER4, EIN3, EMB2279, EMB2744, EMF1, ENODL7, EPR1, ERF1-2, ETFQO, ETG1, EXL4, FHY1, FIP2, FLA15, FMO, FSD3, FTSH8, GATA7, GH3.1, GH9B8, GRP14, GSR 1, GSTF8,
GTE2, GTE7, HCF152, HEME2, HMGB2, HMGB6, HON4, HON5, HPR, HSFA3, HSFA7A, HTB2, HVA22E, HVA22K, IAA7, IKU1, INVH, IWS1, LBD41, LCV2, LHCB2.2, LHCB5, LHY, LrgB, MAPKKK14,
MBD10, MGH3, MHX, MIPS1, MIR172b, MIR825, MRH1, MS2, MYB105, MYB3R-3, MYB61, MYC3, NAC046, NAC089, NAC2, NDB2, NF-YB2, NF-YB5, NTL8, NUDT10, OFP3, OTLD1, OTP81, PAA2, PABN1,
PAC, PANK1, PDX1L4, PE11, PERK4, PEX12, PFK2, PHT4;2, POP4, PP2-A15, PRR7, PRS2, PSAE-1, PSAE-2, PSAK, PSAL, PSAN, PSBX, PSI-P, PSY1, PTAC16, PTAC3, PUB18, RAB18, RAD23C,
REN1, RFI2, RHA2B, RHL2, RIBA2, RMA1, RMA2, ROPGEF6, RPC14, RPL27AB, RTFL19, RVE1, SCE1, SCO1, SDH2-2, SEC22, SPHK2, SPP, SPPA, SRF2, SRG3, SWP, TAF14, TFIIS, TGA3,
THH1, THI1, THIC, Tic22-III, TIM10, TOC120, TOC132, TPPH, TRFL6, TRFL9, TRM34, UBC32, UBP22, UKL3, UMAMIT3, UXS3, VPS54, WNK3, WNK6, XRCC4, XTH6, XTH9, YLMG2
